A KEGG organism pathway
Organism: Actinomadura welshii (Prokaryotes > Bacteria > Actinomycetota > Actinomadura)
Projected from a reference pathway through KEGG orthologs, so not all of it need apply to this organism.

[Reaction sequence 1]
1) L-Aspartate => 4-Phospho-L-aspartate. ATP + L-Aspartate <=> ADP + 4-Phospho-L-aspartate (R00480, EC 2.7.2.4). Catalysed by aspartate kinase: ACN3XK_63025, ACN3XK_63345.
2) 4-Phospho-L-aspartate => L-Aspartate 4-semialdehyde. L-Aspartate 4-semialdehyde + Orthophosphate + NADP+ <=> 4-Phospho-L-aspartate + NADPH + H+ (R02291, EC 1.2.1.11). Catalysed by aspartate-semialdehyde dehydrogenase: ACN3XK_05445, ACN3XK_05695, ACN3XK_63340.
3) L-Aspartate 4-semialdehyde => (2S,4S)-4-Hydroxy-2,3,4,5-tetrahydrodipicolinate. L-Aspartate 4-semialdehyde + Pyruvate <=> (2S,4S)-4-Hydroxy-2,3,4,5-tetrahydrodipicolinate + H2O (R10147, EC 4.3.3.7). Catalysed by 4-hydroxy-tetrahydrodipicolinate synthase: dapA (ACN3XK_42285), dapA (ACN3XK_43975), ACN3XK_58805, ACN3XK_59645.
4) (2S,4S)-4-Hydroxy-2,3,4,5-tetrahydrodipicolinate => 2,3,4,5-Tetrahydrodipicolinate. 2,3,4,5-Tetrahydrodipicolinate + NAD+ + H2O <=> (2S,4S)-4-Hydroxy-2,3,4,5-tetrahydrodipicolinate + NADH + H+ (R04198, EC 1.17.1.8). Catalysed by 4-hydroxy-tetrahydrodipicolinate reductase: dapB (ACN3XK_42360), dapB (ACN3XK_44045). Alternatively: 2,3,4,5-Tetrahydrodipicolinate + NADP+ + H2O <=> (2S,4S)-4-Hydroxy-2,3,4,5-tetrahydrodipicolinate + NADPH + H+ (R04199, EC 1.17.1.8). Catalysed by 4-hydroxy-tetrahydrodipicolinate reductase: dapB.
5) 2,3,4,5-Tetrahydrodipicolinate => N-Succinyl-2-L-amino-6-oxoheptanedioate. Succinyl-CoA + 2,3,4,5-Tetrahydrodipicolinate + H2O <=> CoA + N-Succinyl-2-L-amino-6-oxoheptanedioate (R04365, EC 2.3.1.117). Catalysed by 2,3,4,5-tetrahydropyridine-2,6-dicarboxylate N-succinyltransferase: ACN3XK_13750, ACN3XK_14020.
6) N-Succinyl-2-L-amino-6-oxoheptanedioate <=> N-Succinyl-LL-2,6-diaminoheptanedioate. N-Succinyl-LL-2,6-diaminoheptanedioate + 2-Oxoglutarate <=> N-Succinyl-2-L-amino-6-oxoheptanedioate + L-Glutamate (R04475, EC 2.6.1.17). Catalysed by acetylornithine/N-succinyldiaminopimelate aminotransferase: ACN3XK_34220, ACN3XK_34810; N-succinyldiaminopimelate aminotransferase: ACN3XK_38695, ACN3XK_40450.
7) N-Succinyl-LL-2,6-diaminoheptanedioate => LL-2,6-Diaminoheptanedioate. N-Succinyl-LL-2,6-diaminoheptanedioate + H2O <=> Succinate + LL-2,6-Diaminoheptanedioate (R02734, EC 3.5.1.18). Catalysed by succinyl-diaminopimelate desuccinylase: dapE (ACN3XK_13760), dapE (ACN3XK_14035).
8) LL-2,6-Diaminoheptanedioate <=> meso-2,6-Diaminoheptanedioate (R02735, EC 5.1.1.7). Catalysed by diaminopimelate epimerase: dapF (ACN3XK_42100), dapF (ACN3XK_43775).
9) meso-2,6-Diaminoheptanedioate => L-Lysine. meso-2,6-Diaminoheptanedioate <=> L-Lysine + CO2 (R00451, EC 4.1.1.20). Catalysed by diaminopimelate decarboxylase: ACN3XK_48370, ACN3XK_48960, lysA (ACN3XK_51590), lysA (ACN3XK_52480).

[Further reactions]
  2-Oxoadipate <=> L-2-Aminoadipate. L-2-Aminoadipate + 2-Oxoglutarate <=> 2-Oxoadipate + L-Glutamate (R01939, EC 2.6.1.39). Catalysed by 2-aminoadipate transaminase: ACN3XK_64100.
  meso-2,6-Diaminoheptanedioate => UDP-N-acetylmuramoyl-L-alanyl-gamma-D-glutamyl-meso-2,6-diaminopimelate. ATP + UDP-N-acetylmuramoyl-L-alanyl-D-glutamate + meso-2,6-Diaminoheptanedioate <=> ADP + Orthophosphate + UDP-N-acetylmuramoyl-L-alanyl-gamma-D-glutamyl-meso-2,6-diaminopimelate (R02788, EC 6.3.2.13). Catalysed by UDP-N-acetylmuramoyl-L-alanyl-D-glutamate--2,6-diaminopimelate ligase: ACN3XK_38560, ACN3XK_40315.
  UDP-N-acetylmuramoyl-L-alanyl-gamma-D-glutamyl-meso-2,6-diaminopimelate => UDP-N-acetylmuramoyl-L-alanyl-D-glutamyl-6-carboxy-L-lysyl-D-alanyl-D-alanine. ATP + UDP-N-acetylmuramoyl-L-alanyl-gamma-D-glutamyl-meso-2,6-diaminopimelate + D-Alanyl-D-alanine <=> ADP + Orthophosphate + UDP-N-acetylmuramoyl-L-alanyl-D-glutamyl-6-carboxy-L-lysyl-D-alanyl-D-alanine (R04617, EC 6.3.2.10). Catalysed by UDP-N-acetylmuramoyl-tripeptide--D-alanyl-D-alanine ligase: ACN3XK_38555, ACN3XK_40310, ACN3XK_73960.
  L-Homoserine <=> L-Aspartate 4-semialdehyde. L-Homoserine + NAD+ <=> L-Aspartate 4-semialdehyde + NADH + H+ (R01773, EC 1.1.1.3). Catalysed by homoserine dehydrogenase: ACN3XK_51585, ACN3XK_52475.
  L-Homoserine <=> L-Aspartate 4-semialdehyde. L-Homoserine + NADP+ <=> L-Aspartate 4-semialdehyde + NADPH + H+ (R01775, EC 1.1.1.3). Catalysed by homoserine dehydrogenase: ACN3XK_51585, ACN3XK_52475.

Name of this pathway: Lysine biosynthesis - Actinomadura welshii
KEGG pathway aws00300
Class: Metabolism > Amino acid metabolism

[Modules complete in this genome]
  Lysine biosynthesis, succinyl-DAP pathway, aspartate => lysine (M00016)
